Tricarboxylic acid cycle in Saccharomonospora viridis DSM 43017

Class: Carbohydrate metabolism. Proteins placed by automatic annotation (unreviewed entries).

Sub-pathway: isocitrate from oxaloacetate
Step 1 of 2: citrate synthase (unknown stereospecificity) (EC 2.3.3.16); citrate (Si)-synthase (EC 2.3.3.1). Genes: Svir_33600 (C7N0C2)
  oxaloacetate + acetyl-CoA + H2O = citrate + CoA + H(+) [RHEA:16845]
Step 2 of 2: aconitate hydratase (EC 4.2.1.3). Genes: Svir_22420 (C7MXH1)
  citrate = D-threo-isocitrate [RHEA:10336]

Sub-pathway: succinyl-CoA from 2-oxoglutarate (dehydrogenase route)
Step 1 of 1: dihydrolipoyllysine-residue succinyltransferase (EC 2.3.1.61); oxoglutarate dehydrogenase (succinyl-transferring) (EC 1.2.4.2). Genes: Svir_30580 (C7MXV5)
  N(6)-[(R)-dihydrolipoyl]-L-lysyl-[protein] + succinyl-CoA = N(6)-[(R)-S(8)-succinyldihydrolipoyl]-L-lysyl-[protein] + CoA [RHEA:15213]
  N(6)-[(R)-lipoyl]-L-lysyl-[protein] + 2-oxoglutarate + H(+) = N(6)-[(R)-S(8)-succinyldihydrolipoyl]-L-lysyl-[protein] + CO2 [RHEA:12188]

Sub-pathway: succinate from succinyl-CoA (ligase route)
Step 1 of 1: succinate--CoA ligase (ADP-forming) (EC 6.2.1.5); succinate--CoA ligase (GDP-forming) (EC 6.2.1.4). Genes: sucC (Svir_04920, C7MU39), sucD (Svir_04930, C7MU40)
  succinate + ATP + CoA = succinyl-CoA + ADP + phosphate [RHEA:17661]
  GTP + succinate + CoA = succinyl-CoA + GDP + phosphate [RHEA:22120]

Sub-pathway: fumarate from succinate (eukaryal route)
Step 1 of 1: succinate dehydrogenase (EC 1.3.5.1). Genes: Svir_05360 (C7MUP7)
  a quinone + succinate = fumarate + a quinol [RHEA:40523]

Sub-pathway: (S)-malate from fumarate
Step 1 of 1: fumarate hydratase (EC 4.2.1.2). Genes: fumC (Svir_31540, C7MYN8)
  (S)-malate = fumarate + H2O [RHEA:12460]

Not placed at a step:
Other members. Genes: Svir_33820 (C7N0E4)
